MapMan bin: Amino acid metabolism > degradation > branched-chain amino acid > branched-chain alpha-keto acid dehydrogenase complex > E1 2-oxoisovalerate dehydrogenase subcomplex > subunit beta
Species: Lonicera japonica
Database: MapMan bin assignment (PLAZA 5.0)
Identifier: 4.2.7.2.1.2
Parent bin: Amino acid metabolism > degradation > branched-chain amino acid > branched-chain alpha-keto acid dehydrogenase complex > E1 2-oxoisovalerate dehydrogenase subcomplex

Genes assigned to this bin (2):
- Lj9C735G12
- Lj9A731G44
